Coenzyme A biosynthesis in Sulfurirhabdus autotrophica

Class: Cofactor biosynthesis. Proteins placed by automatic annotation (unreviewed entries).

Sub-pathway: CoA from (R)-pantothenate
Step 1 of 5: pantothenate kinase (EC 2.7.1.33). Genes: coaX (EDC63_11780, A0A4R3XYY5)
  (R)-pantothenate + ATP = (R)-4'-phosphopantothenate + ADP + H(+) [RHEA:16373]
Step 3 of 5: phosphopantothenoylcysteine decarboxylase (EC 4.1.1.36); phosphopantothenate--cysteine ligase (CTP) (EC 6.3.2.5). Genes: coaBC (EDC63_12526, A0A4R3XT55)
  N-[(R)-4-phosphopantothenoyl]-L-cysteine + H(+) = (R)-4'-phosphopantetheine + CO2 [RHEA:16793]
  (R)-4'-phosphopantothenate + L-cysteine + CTP = N-[(R)-4-phosphopantothenoyl]-L-cysteine + CMP + diphosphate + H(+) [RHEA:19397]
Step 4 of 5: pantetheine-phosphate adenylyltransferase (EC 2.7.7.3). Genes: coaD (EDC63_11178, A0A4R3Y001)
  (R)-4'-phosphopantetheine + ATP + H(+) = 3'-dephospho-CoA + diphosphate [RHEA:19801]
Step 5 of 5: dephospho-CoA kinase (EC 2.7.1.24). Genes: coaE (EDC63_11736, A0A4R3XW09)
  3'-dephospho-CoA + ATP = ADP + CoA + H(+) [RHEA:18245]
